Organism: Castanea mollissima
Source: PlantRegMap (part 4 of 17)

Genes with the motif in their promoter, continued:
augustus_masked-scaffold13776-abinit-gene-0.2, augustus_masked-scaffold13783-abinit-gene-0.0, augustus_masked-scaffold13817-abinit-gene-0.2, augustus_masked-scaffold13843-abinit-gene-0.2, augustus_masked-scaffold13853-abinit-gene-0.1, augustus_masked-scaffold13882-abinit-gene-0.1, augustus_masked-scaffold13891-abinit-gene-0.0, augustus_masked-scaffold13917-abinit-gene-0.0, augustus_masked-scaffold13929-abinit-gene-0.0, augustus_masked-scaffold13931-abinit-gene-0.1, augustus_masked-scaffold13986-abinit-gene-0.4, augustus_masked-scaffold14030-abinit-gene-0.2, augustus_masked-scaffold14074-abinit-gene-0.0, augustus_masked-scaffold14109-abinit-gene-0.0, augustus_masked-scaffold14117-abinit-gene-0.4, augustus_masked-scaffold14169-abinit-gene-0.1, augustus_masked-scaffold14194-abinit-gene-0.0, augustus_masked-scaffold14201-abinit-gene-0.2, augustus_masked-scaffold14229-abinit-gene-0.0, augustus_masked-scaffold14359-abinit-gene-0.2, augustus_masked-scaffold14399-abinit-gene-0.1, augustus_masked-scaffold14421-abinit-gene-0.1, augustus_masked-scaffold14461-abinit-gene-0.1, augustus_masked-scaffold14469-abinit-gene-0.0, augustus_masked-scaffold14505-abinit-gene-0.1,
augustus_masked-scaffold14506-abinit-gene-0.2, augustus_masked-scaffold14530-abinit-gene-0.0, augustus_masked-scaffold14556-abinit-gene-0.0, augustus_masked-scaffold14588-abinit-gene-0.1, augustus_masked-scaffold14702-abinit-gene-0.0, augustus_masked-scaffold14716-abinit-gene-0.1, augustus_masked-scaffold14730-abinit-gene-0.1, augustus_masked-scaffold14838-abinit-gene-0.0, augustus_masked-scaffold14886-abinit-gene-0.1, augustus_masked-scaffold14902-abinit-gene-0.3, augustus_masked-scaffold14910-abinit-gene-0.1, augustus_masked-scaffold14916-abinit-gene-0.0, augustus_masked-scaffold14918-abinit-gene-0.0, augustus_masked-scaffold14918-abinit-gene-0.1, augustus_masked-scaffold14937-abinit-gene-0.0, augustus_masked-scaffold14945-abinit-gene-0.2, augustus_masked-scaffold14983-abinit-gene-0.0, augustus_masked-scaffold15027-abinit-gene-0.0, augustus_masked-scaffold15079-abinit-gene-0.2, augustus_masked-scaffold15082-abinit-gene-0.0, augustus_masked-scaffold15145-abinit-gene-0.0, augustus_masked-scaffold15185-abinit-gene-0.0, augustus_masked-scaffold15196-abinit-gene-0.1, augustus_masked-scaffold15222-abinit-gene-0.0, augustus_masked-scaffold15231-abinit-gene-0.0,
augustus_masked-scaffold15282-abinit-gene-0.1, augustus_masked-scaffold15282-abinit-gene-0.2, augustus_masked-scaffold15291-abinit-gene-0.0, augustus_masked-scaffold15302-abinit-gene-0.0, augustus_masked-scaffold15318-abinit-gene-0.0, augustus_masked-scaffold15344-abinit-gene-0.3, augustus_masked-scaffold15355-abinit-gene-0.0, augustus_masked-scaffold15374-abinit-gene-0.0, augustus_masked-scaffold15438-abinit-gene-0.0, augustus_masked-scaffold15468-abinit-gene-0.0, augustus_masked-scaffold15489-abinit-gene-0.1, augustus_masked-scaffold15496-abinit-gene-0.2, augustus_masked-scaffold15503-abinit-gene-0.2, augustus_masked-scaffold15532-abinit-gene-0.1, augustus_masked-scaffold15544-abinit-gene-0.1, augustus_masked-scaffold15587-abinit-gene-0.0, augustus_masked-scaffold15612-abinit-gene-0.0, augustus_masked-scaffold15653-abinit-gene-0.0, augustus_masked-scaffold15735-abinit-gene-0.0, augustus_masked-scaffold15802-abinit-gene-0.0, augustus_masked-scaffold15825-abinit-gene-0.1, augustus_masked-scaffold15873-abinit-gene-0.1, augustus_masked-scaffold15878-abinit-gene-0.0, augustus_masked-scaffold15892-abinit-gene-0.1, augustus_masked-scaffold15902-abinit-gene-0.0,
augustus_masked-scaffold15929-abinit-gene-0.0, augustus_masked-scaffold16022-abinit-gene-0.0, augustus_masked-scaffold16030-abinit-gene-0.0, augustus_masked-scaffold16047-abinit-gene-0.0, augustus_masked-scaffold16070-abinit-gene-0.0, augustus_masked-scaffold16124-abinit-gene-0.1, augustus_masked-scaffold16133-abinit-gene-0.0, augustus_masked-scaffold16208-abinit-gene-0.0, augustus_masked-scaffold16264-abinit-gene-0.0, augustus_masked-scaffold16270-abinit-gene-0.0, augustus_masked-scaffold16282-abinit-gene-0.0, augustus_masked-scaffold16296-abinit-gene-0.0, augustus_masked-scaffold16331-abinit-gene-0.0, augustus_masked-scaffold16355-abinit-gene-0.0, augustus_masked-scaffold16374-abinit-gene-0.0, augustus_masked-scaffold16425-abinit-gene-0.0, augustus_masked-scaffold16553-abinit-gene-0.2, augustus_masked-scaffold16588-abinit-gene-0.0, augustus_masked-scaffold16621-abinit-gene-0.0, augustus_masked-scaffold16659-abinit-gene-0.0, augustus_masked-scaffold16667-abinit-gene-0.0, augustus_masked-scaffold16731-abinit-gene-0.0, augustus_masked-scaffold16742-abinit-gene-0.1, augustus_masked-scaffold16759-abinit-gene-0.1, augustus_masked-scaffold16871-abinit-gene-0.0,
augustus_masked-scaffold16917-abinit-gene-0.0, augustus_masked-scaffold16923-abinit-gene-0.2, augustus_masked-scaffold16983-abinit-gene-0.3, augustus_masked-scaffold17028-abinit-gene-0.1, augustus_masked-scaffold17073-abinit-gene-0.1, augustus_masked-scaffold17143-abinit-gene-0.0, augustus_masked-scaffold17174-abinit-gene-0.0, augustus_masked-scaffold17175-abinit-gene-0.1, augustus_masked-scaffold17328-abinit-gene-0.1, augustus_masked-scaffold17337-abinit-gene-0.0, augustus_masked-scaffold17412-abinit-gene-0.0, augustus_masked-scaffold17423-abinit-gene-0.1, augustus_masked-scaffold17436-abinit-gene-0.1, augustus_masked-scaffold17450-abinit-gene-0.2, augustus_masked-scaffold17491-abinit-gene-0.1, augustus_masked-scaffold17551-abinit-gene-0.0, augustus_masked-scaffold17560-abinit-gene-0.0, augustus_masked-scaffold17572-abinit-gene-0.3, augustus_masked-scaffold17623-abinit-gene-0.1, augustus_masked-scaffold17626-abinit-gene-0.1, augustus_masked-scaffold17676-abinit-gene-0.3, augustus_masked-scaffold17683-abinit-gene-0.1, augustus_masked-scaffold17733-abinit-gene-0.0, augustus_masked-scaffold17750-abinit-gene-0.0, augustus_masked-scaffold17762-abinit-gene-0.0,
augustus_masked-scaffold17773-abinit-gene-0.1, augustus_masked-scaffold17786-abinit-gene-0.0, augustus_masked-scaffold17811-abinit-gene-0.0, augustus_masked-scaffold17842-abinit-gene-0.1, augustus_masked-scaffold17855-abinit-gene-0.0, augustus_masked-scaffold17858-abinit-gene-0.0, augustus_masked-scaffold17875-abinit-gene-0.0, augustus_masked-scaffold17875-abinit-gene-0.3, augustus_masked-scaffold17888-abinit-gene-0.0, augustus_masked-scaffold17924-abinit-gene-0.1, augustus_masked-scaffold17947-abinit-gene-0.1, augustus_masked-scaffold17963-abinit-gene-0.0, augustus_masked-scaffold17970-abinit-gene-0.0, augustus_masked-scaffold17972-abinit-gene-0.1, augustus_masked-scaffold17974-abinit-gene-0.0, augustus_masked-scaffold18000-abinit-gene-0.0, augustus_masked-scaffold18006-abinit-gene-0.0, augustus_masked-scaffold18133-abinit-gene-0.1, augustus_masked-scaffold18168-abinit-gene-0.2, augustus_masked-scaffold18181-abinit-gene-0.1, augustus_masked-scaffold18183-abinit-gene-0.0, augustus_masked-scaffold18224-abinit-gene-0.1, augustus_masked-scaffold18273-abinit-gene-0.0, augustus_masked-scaffold18276-abinit-gene-0.0, augustus_masked-scaffold18279-abinit-gene-0.1,
augustus_masked-scaffold18289-abinit-gene-0.0, augustus_masked-scaffold18378-abinit-gene-0.1, augustus_masked-scaffold18433-abinit-gene-0.0, augustus_masked-scaffold18468-abinit-gene-0.1, augustus_masked-scaffold18476-abinit-gene-0.0, augustus_masked-scaffold18579-abinit-gene-0.0, augustus_masked-scaffold18590-abinit-gene-0.0, augustus_masked-scaffold18593-abinit-gene-0.0, augustus_masked-scaffold18601-abinit-gene-0.1, augustus_masked-scaffold18601-abinit-gene-0.2, augustus_masked-scaffold18624-abinit-gene-0.1, augustus_masked-scaffold18651-abinit-gene-0.0, augustus_masked-scaffold18666-abinit-gene-0.0, augustus_masked-scaffold18777-abinit-gene-0.0, augustus_masked-scaffold18864-abinit-gene-0.0, augustus_masked-scaffold18998-abinit-gene-0.0, augustus_masked-scaffold19034-abinit-gene-0.1, augustus_masked-scaffold19092-abinit-gene-0.0, augustus_masked-scaffold19143-abinit-gene-0.0, augustus_masked-scaffold19217-abinit-gene-0.0, augustus_masked-scaffold19340-abinit-gene-0.0, augustus_masked-scaffold19394-abinit-gene-0.2, augustus_masked-scaffold19543-abinit-gene-0.0, augustus_masked-scaffold19573-abinit-gene-0.0, augustus_masked-scaffold19584-abinit-gene-0.0,
augustus_masked-scaffold19615-abinit-gene-0.2, augustus_masked-scaffold19696-abinit-gene-0.0, augustus_masked-scaffold19755-abinit-gene-0.1, augustus_masked-scaffold19803-abinit-gene-0.1, augustus_masked-scaffold19820-abinit-gene-0.1, augustus_masked-scaffold19847-abinit-gene-0.0, augustus_masked-scaffold19861-abinit-gene-0.1, augustus_masked-scaffold19899-abinit-gene-0.0, augustus_masked-scaffold19923-abinit-gene-0.0, augustus_masked-scaffold19948-abinit-gene-0.0, augustus_masked-scaffold20161-abinit-gene-0.0, augustus_masked-scaffold20167-abinit-gene-0.1, augustus_masked-scaffold20183-abinit-gene-0.1, augustus_masked-scaffold20191-abinit-gene-0.0, augustus_masked-scaffold20263-abinit-gene-0.0, augustus_masked-scaffold20286-abinit-gene-0.0, augustus_masked-scaffold20369-abinit-gene-0.1, augustus_masked-scaffold20472-abinit-gene-0.0, augustus_masked-scaffold20513-abinit-gene-0.2, augustus_masked-scaffold20592-abinit-gene-0.0, augustus_masked-scaffold20703-abinit-gene-0.0, augustus_masked-scaffold20754-abinit-gene-0.0, augustus_masked-scaffold20810-abinit-gene-0.0, augustus_masked-scaffold20826-abinit-gene-0.1, augustus_masked-scaffold20855-abinit-gene-0.0,
augustus_masked-scaffold20862-abinit-gene-0.0, augustus_masked-scaffold20927-abinit-gene-0.0, augustus_masked-scaffold21107-abinit-gene-0.0, augustus_masked-scaffold21125-abinit-gene-0.0, augustus_masked-scaffold21167-abinit-gene-0.0, augustus_masked-scaffold21270-abinit-gene-0.2, augustus_masked-scaffold21296-abinit-gene-0.0, augustus_masked-scaffold21317-abinit-gene-0.0, augustus_masked-scaffold21325-abinit-gene-0.0, augustus_masked-scaffold21547-abinit-gene-0.0, augustus_masked-scaffold21893-abinit-gene-0.1, augustus_masked-scaffold22025-abinit-gene-0.0, augustus_masked-scaffold22193-abinit-gene-0.1, augustus_masked-scaffold22211-abinit-gene-0.0, augustus_masked-scaffold22237-abinit-gene-0.1, augustus_masked-scaffold22258-abinit-gene-0.2, augustus_masked-scaffold22320-abinit-gene-0.1, augustus_masked-scaffold22349-abinit-gene-0.0, augustus_masked-scaffold22418-abinit-gene-0.0, augustus_masked-scaffold22438-abinit-gene-0.0, augustus_masked-scaffold22452-abinit-gene-0.0, augustus_masked-scaffold22467-abinit-gene-0.1, augustus_masked-scaffold22477-abinit-gene-0.0, augustus_masked-scaffold22749-abinit-gene-0.1, augustus_masked-scaffold22845-abinit-gene-0.0,
augustus_masked-scaffold22906-abinit-gene-0.0, augustus_masked-scaffold22926-abinit-gene-0.2, augustus_masked-scaffold23085-abinit-gene-0.0, augustus_masked-scaffold23109-abinit-gene-0.1, augustus_masked-scaffold23202-abinit-gene-0.0, augustus_masked-scaffold23215-abinit-gene-0.1, augustus_masked-scaffold23220-abinit-gene-0.0, augustus_masked-scaffold23223-abinit-gene-0.0, augustus_masked-scaffold23253-abinit-gene-0.0, augustus_masked-scaffold23456-abinit-gene-0.0, augustus_masked-scaffold23466-abinit-gene-0.0, augustus_masked-scaffold23500-abinit-gene-0.0, augustus_masked-scaffold23535-abinit-gene-0.0, augustus_masked-scaffold23539-abinit-gene-0.0, augustus_masked-scaffold23703-abinit-gene-0.0, augustus_masked-scaffold23717-abinit-gene-0.1, augustus_masked-scaffold23784-abinit-gene-0.0, augustus_masked-scaffold23827-abinit-gene-0.1, augustus_masked-scaffold24095-abinit-gene-0.0, augustus_masked-scaffold24264-abinit-gene-0.0, augustus_masked-scaffold24330-abinit-gene-0.1, augustus_masked-scaffold24373-abinit-gene-0.2, augustus_masked-scaffold24702-abinit-gene-0.0, augustus_masked-scaffold24913-abinit-gene-0.0, augustus_masked-scaffold24928-abinit-gene-0.0,
augustus_masked-scaffold24985-abinit-gene-0.0, augustus_masked-scaffold25083-abinit-gene-0.0, augustus_masked-scaffold25103-abinit-gene-0.1, augustus_masked-scaffold25107-abinit-gene-0.0, augustus_masked-scaffold25220-abinit-gene-0.0, augustus_masked-scaffold25246-abinit-gene-0.0, augustus_masked-scaffold25419-abinit-gene-0.0, augustus_masked-scaffold25486-abinit-gene-0.0, augustus_masked-scaffold25777-abinit-gene-0.0, augustus_masked-scaffold25822-abinit-gene-0.0, augustus_masked-scaffold26084-abinit-gene-0.0, augustus_masked-scaffold26185-abinit-gene-0.0, augustus_masked-scaffold26397-abinit-gene-0.0, augustus_masked-scaffold26417-abinit-gene-0.1, augustus_masked-scaffold26489-abinit-gene-0.0, augustus_masked-scaffold26541-abinit-gene-0.1, augustus_masked-scaffold26601-abinit-gene-0.0, augustus_masked-scaffold26813-abinit-gene-0.0, augustus_masked-scaffold26912-abinit-gene-0.0, augustus_masked-scaffold26965-abinit-gene-0.0, augustus_masked-scaffold26967-abinit-gene-0.1, augustus_masked-scaffold26985-abinit-gene-0.0, augustus_masked-scaffold27057-abinit-gene-0.0, augustus_masked-scaffold27076-abinit-gene-0.0, augustus_masked-scaffold27159-abinit-gene-0.0,
augustus_masked-scaffold27160-abinit-gene-0.0, augustus_masked-scaffold27306-abinit-gene-0.0, augustus_masked-scaffold27378-abinit-gene-0.0, augustus_masked-scaffold27429-abinit-gene-0.0, augustus_masked-scaffold27779-abinit-gene-0.0, augustus_masked-scaffold27783-abinit-gene-0.0, augustus_masked-scaffold27847-abinit-gene-0.0, augustus_masked-scaffold27856-abinit-gene-0.0, augustus_masked-scaffold27915-abinit-gene-0.0, augustus_masked-scaffold27925-abinit-gene-0.0, augustus_masked-scaffold27982-abinit-gene-0.0, augustus_masked-scaffold28168-abinit-gene-0.0, augustus_masked-scaffold28296-abinit-gene-0.0, augustus_masked-scaffold28677-abinit-gene-0.0, augustus_masked-scaffold28953-abinit-gene-0.0, augustus_masked-scaffold29026-abinit-gene-0.0, augustus_masked-scaffold29067-abinit-gene-0.0, augustus_masked-scaffold29466-abinit-gene-0.0, augustus_masked-scaffold29469-abinit-gene-0.0, augustus_masked-scaffold29489-abinit-gene-0.0, augustus_masked-scaffold29502-abinit-gene-0.0, augustus_masked-scaffold29621-abinit-gene-0.0, augustus_masked-scaffold29628-abinit-gene-0.0, augustus_masked-scaffold29651-abinit-gene-0.0, augustus_masked-scaffold30047-abinit-gene-0.0,
augustus_masked-scaffold30213-abinit-gene-0.0, augustus_masked-scaffold30364-abinit-gene-0.0, augustus_masked-scaffold30607-abinit-gene-0.0, augustus_masked-scaffold30688-abinit-gene-0.0, augustus_masked-scaffold30808-abinit-gene-0.0, augustus_masked-scaffold30859-abinit-gene-0.0, augustus_masked-scaffold30969-abinit-gene-0.0, augustus_masked-scaffold31575-abinit-gene-0.0, augustus_masked-scaffold31758-abinit-gene-0.0, augustus_masked-scaffold31799-abinit-gene-0.0, augustus_masked-scaffold31865-abinit-gene-0.0, augustus_masked-scaffold32124-abinit-gene-0.0, augustus_masked-scaffold32286-abinit-gene-0.0, augustus_masked-scaffold32491-abinit-gene-0.0, augustus_masked-scaffold32568-abinit-gene-0.0, augustus_masked-scaffold32820-abinit-gene-0.0, augustus_masked-scaffold32825-abinit-gene-0.0, augustus_masked-scaffold32976-abinit-gene-0.0, augustus_masked-scaffold32977-abinit-gene-0.0, augustus_masked-scaffold33255-abinit-gene-0.0, augustus_masked-scaffold33406-abinit-gene-0.0, augustus_masked-scaffold33573-abinit-gene-0.0, augustus_masked-scaffold33752-abinit-gene-0.0, augustus_masked-scaffold34117-abinit-gene-0.0, augustus_masked-scaffold34386-abinit-gene-0.0,
augustus_masked-scaffold34661-abinit-gene-0.0, augustus_masked-scaffold34815-abinit-gene-0.0, augustus_masked-scaffold34856-abinit-gene-0.0, augustus_masked-scaffold34877-abinit-gene-0.0, augustus_masked-scaffold35238-abinit-gene-0.0, augustus_masked-scaffold35551-abinit-gene-0.0, augustus_masked-scaffold35728-abinit-gene-0.1, augustus_masked-scaffold35983-abinit-gene-0.0, augustus_masked-scaffold36019-abinit-gene-0.0, augustus_masked-scaffold36364-abinit-gene-0.0, augustus_masked-scaffold36440-abinit-gene-0.0, augustus_masked-scaffold36641-abinit-gene-0.0, augustus_masked-scaffold37072-abinit-gene-0.0, augustus_masked-scaffold37443-abinit-gene-0.0, augustus_masked-scaffold37472-abinit-gene-0.0, augustus_masked-scaffold37485-abinit-gene-0.0, augustus_masked-scaffold37576-abinit-gene-0.0, augustus_masked-scaffold37796-abinit-gene-0.0, augustus_masked-scaffold37809-abinit-gene-0.0, augustus_masked-scaffold37822-abinit-gene-0.0, augustus_masked-scaffold38126-abinit-gene-0.0, augustus_masked-scaffold38990-abinit-gene-0.0, augustus_masked-scaffold39830-abinit-gene-0.0, augustus_masked-scaffold40360-abinit-gene-0.1, augustus_masked-scaffold40740-abinit-gene-0.0,
g1, g10007, g1001, g10010, g10011, g10014, g10017, g10020, g10028, g10029, g10031, g10032, g10040, g10045, g10051, g10053, g10061, g10067, g1007, g10075, g10079, g10081, g10087, g10089, g1009,
g10097, g10099, g101, g10100, g10102, g10118, g10120, g10122, g10125, g10129, g1013, g10132, g10133, g10142, g10147, g10148, g10150, g10151, g10155, g10156, g10170, g10173, g10188, g10190, g10196,
g10201, g10210, g10211, g10212, g10213, g10214, g10216, g10228, g10234, g10235, g10248, g1025, g10250, g10252, g10253, g10254, g10264, g10266, g10268, g10274, g10292, g10294, g10297, g10299, g10300,
g10303, g10307, g10313, g10314, g10315, g10327, g10328, g10335, g10336, g10339, g10346, g1036, g10360, g10363, g10366, g10367, g10370, g10375, g10376, g10384, g10386, g1039, g1041, g10412, g10416,
g10419, g1042, g10430, g10433, g10440, g10445, g10446, g10447, g10449, g10452, g10462, g10467, g10469, g10474, g10476, g10481, g10488, g10490, g10503, g10505, g10507, g10511, g10514, g10515, g10524,
g10526, g10528, g10530, g10532, g10536, g10539, g1054, g10541, g10544, g10561, g10562, g10565, g10569, g10572, g10580, g10590, g10594, g10599, g106, g10600, g10601, g10604, g10606, g10610, g10618,
g1062, g10622, g10623, g10629, g10630, g10640, g10641, g10643, g10644, g10645, g10647, g10653, g10662, g10672, g10678, g10679, g10685, g10686, g10693, g10726, g10734, g10737, g10742, g10751, g10753,
g10755, g10759, g1076, g10760, g10761, g10764, g10772, g10781, g10788, g10789, g10790, g10791, g10795, g10799, g108, g10813, g10827, g10834, g10836, g10838, g10841, g10842, g10843, g10845, g1086,
g10870, g10875, g10886, g10890, g10893, g10896, g10899, g10901, g10905, g10907, g10920, g10924, g10935, g10936, g10941, g10948, g1095, g10956, g10958, g10963, g10966, g10968, g10973, g10975, g10979,
g10981, g10983, g10985, g1099, g10993, g110, g11005, g1101, g1102, g11024, g11034, g11035, g11037, g1104, g11047, g11054, g11057, g11059, g11060, g11061, g11067, g1107, g11075, g11083, g11104,
g11107, g11110, g11114, g11132, g1115, g11152, g11156, g11160, g11161, g11165, g11168, g11169, g11170, g11173, g11175, g112, g1120, g11207, g11208, g11209, g1121, g11214, g11217, g11220, g1123,
g11232, g11238, g11249, g11251, g1126, g11261, g11263, g1128, g11280, g11283, g11284, g11286, g11288, g11291, g11292, g11294, g11298, g11302, g11303, g11307, g1131, g11313, g11318, g11323, g11325,
g11330, g11333, g11339, g11340, g11354, g11378, g11383, g11389, g11390, g11391, g11400, g11401, g11403, g11404, g11410, g11411, g11423, g11427, g11443, g11444, g11445, g11448, g11464, g11466, g11469,
g11470, g11476, g11478, g11482, g11487, g11493, g11494, g11498, g115, g1150, g11501, g11509, g11515, g11516, g11527, g1153, g11532, g11533, g11542, g11543, g1155, g11554, g1156, g11560, g11565,
g1157, g11572, g1159, g11590, g116, g11601, g11604, g11605, g11615, g11616, g11617, g1162, g11623, g11627, g11628, g11630, g11635, g11646, g11663, g11677, g1168, g11681, g11682, g11687, g11688,
g11693, g11694, g11695, g11698, g1170, g11703, g11706, g11723, g11729, g1173, g11736, g11743, g11744, g11746, g11749, g11759, g11761, g11762, g11763, g11774, g11781, g11783, g11789, g11791, g11797,
g118, g11802, g11804, g1181, g11813, g11826, g11842, g11846, g1185, g11854, g11864, g11867, g11872, g11877, g1188, g11880, g11885, g1189, g11890, g11892, g11896, g11900, g11908, g11913, g11915,
g11916, g11926, g11928, g11933, g11944, g11956, g11964, g1197, g11979, g1198, g11980, g11982, g1199, g11990, g11991, g11993, g12002, g12007, g12018, g12020, g12023, g12024, g12026, g12032, g12036,
g12042, g12043, g12057, g12059, g12060, g12066, g12067, g12084, g12087, g12088, g1209, g12093, g12094, g12097, g12100, g12104, g12109, g1212, g12120, g12122, g12126, g12127, g12136, g12142, g12143,
g12144, g12156, g12164, g12167, g12174, g12177, g1218, g12180, g12187, g12192, g12195, g1220, g12201, g12202, g12204, g12206, g12210, g12211, g12217, g12228, g1223, g12230, g12237, g1224, g12251,
g12252, g12253, g12255, g12257, g12258, g1226, g12270, g12271, g12272, g12276, g12288, g12290, g12292, g12297, g12301, g12303, g12308, g12315, g12316, g12318, g1232, g12322, g12324, g12327, g12329,
g12337, g12338, g12339, g12344, g1235, g12356, g12357, g12373, g12385, g12388, g12389, g12390, g12398, g12404, g12415, g12424, g12427, g12431, g12432, g12440, g12450, g12475, g12481, g12482, g12487,
g12488, g12494, g12495, g12497, g12498, g12499, g12500, g12501, g12512, g12514, g12519, g1252, g12522, g12523, g12525, g12527, g12538, g12546, g12549, g12550, g12552, g12554, g12558, g12561, g12566,
g12570, g12579, g12583, g12584, g12587, g12588, g12589, g1259, g12597, g12599, g12605, g12614, g12615, g12622, g12625, g12648, g12653, g12664, g12672, g12673, g12676, g12681, g12688, g12689, g12699,
g127, g12701, g12703, g12706, g12710, g12712, g12727, g12732, g12741, g12747, g12748, g1276, g12767, g12769, g12777, g12786, g1280, g12801, g12804, g12811, g12813, g12825, g1283, g12837, g12841,
g12847, g12850, g12853, g12856, g12857, g12858, g12861, g12865, g12868, g12869, g12870, g12876, g12878, g12879, g1288, g12881, g12884, g12885, g12893, g12905, g12906, g12911, g1292, g12927, g12930,
g12931, g12950, g12957, g12958, g12961, g12963, g12964, g12965, g12968, g12971, g12972, g12973, g12976, g12977, g12978, g12981, g12988, g1299, g12990, g12995, g13, g13003, g13004, g13014, g13018,
g13023, g13026, g13030, g13031, g13034, g13037, g13039, g1305, g13050, g13052, g13053, g1306, g13065, g13066, g13084, g13092, g13093, g13112, g13113, g13119, g1312, g13124, g13127, g13132, g13135,
g1314, g13149, g1315, g13157, g13159, g13161, g13162, g1317, g13170, g13173, g13177, g13188, g13189, g13190, g13191, g1320, g13205, g13209, g13213, g13214, g13217, g13220, g13224, g13226, g13237,
g13242, g13249, g13257, g13263, g13265, g13267, g13270, g1328, g13289, g13296, g1331, g13310, g13328, g13330, g13335, g13336, g13339, g1334, g13340, g13349, g13353, g13357, g13358, g13365, g13367,
g13378, g13380, g13382, g13388, g13389, g1339, g13393, g13404, g13405, g13408, g13413, g13415, g13416, g13421, g13424, g13426, g13429, g13431, g13438, g13445, g13448, g13455, g13460, g13464, g13466,
g13467, g13468, g13473, g13477, g13481, g13485, g13487, g13489, g13499, g13507, g13508, g13517, g13520, g13528, g13531, g13533, g13534, g13535, g13555, g13557, g1356, g13567, g13570, g13572, g13585,
g13588, g13589, g1359, g13597, g13598, g136, g13603, g13605, g13608, g13614, g13616, g13621, g13623, g1363, g13639, g1364, g13640, g13649, g13650, g13652, g13655, g13660, g13661, g13665, g13673,
g1368, g13681, g13683, g13699, g13700, g13702, g13704, g1371, g13710, g13712, g13713, g1372, g13720, g13724, g13728, g13729, g13735, g13742, g13743, g13745, g13748, g13757, g13759, g1377, g13770,
g13773, g13774, g13781, g13785, g13790, g13793, g13794, g13797, g1380, g13806, g1381, g13821, g13829, g13832, g13839, g13840, g13848, g13850, g13853, g13855, g13861, g13864, g13866, g13867, g13873,
g13876, g13912, g1392, g13922, g13932, g13936, g13938, g13940, g13953, g13963, g13964, g13968, g13978, g1398, g13983, g13987, g13990, g13993, g14000, g14002, g14012, g14014, g14016, g14021, g14022,
g14030, g14033, g14035, g14037, g14038, g14041, g14047, g14058, g14059, g14067, g1407, g14074, g14077, g14081, g14082, g14084, g14091, g14117, g14121, g1413, g14131, g14136, g14138, g14140, g14142,
g14143, g14147, g14153, g14170, g14171, g14185, g14190, g14192, g14195, g14199, g14203, g14204, g14209, g14214, g14219, g14220, g14223, g14231, g14234, g14242, g14263, g14266, g14267, g14273, g14274,
g14280, g14282, g14290, g14293, g14295, g14297, g14302, g14305, g14306, g14312, g14317, g14318, g14320, g14321, g14329, g14336, g14338, g1434, g1436, g14363, g14372, g14380, g14384, g14388, g14408,
g14424, g14426, g14434, g14440, g14444, g14450, g14451, g14460, g14462, g14463, g14465, g14467, g14473, g14475, g14478, g14480, g14486, g14493, g14496, g14509, g1451, g14510, g14513, g14514, g14520,
g14526, g14527, g14531, g14538, g14546, g14554, g14556, g14557, g14575, g1458, g14581, g1459, g14595, g14602, g14613, g14617, g14626, g14631, g14634, g14635, g1464, g14645, g14646, g1465, g14655,
g14658, g1466, g14666, g14671, g14674, g1468, g14683, g14690, g14694, g14696, g14697, g14698, g14700, g14705, g14706, g14708, g14709, g14718, g14727, g14736, g14741, g1476, g14760, g14769, g14770,
g14772, g14779, g14789, g14790, g14791, g14797, g1480, g14804, g14815, g14816, g14829, g14835, g14838, g14841, g14843, g14849, g14869, g14870, g14879, g1488, g14881, g14886, g14893, g14895, g14902,
g14905, g14907, g14908, g14909, g1491, g14910, g14912, g14915, g14918, g14932, g14948, g14958, g14960, g14962, g1497, g14971, g14973, g14974, g14975, g14976, g14977, g14979, g14987, g14995, g15002,
g15006, g15015, g15017, g15019, g15023, g1503, g15030, g15033, g15042, g15048, g15050, g15053, g15059, g15064, g15066, g15069, g15085, g15087, g15098, g15103, g15107, g15109, g15110, g15111, g15114,
g1512, g15122, g15129, g1513, g15132, g15133, g15137, g15138, g15140, g15144, g15146, g1515, g15150, g15155, g15156, g15159, g1516, g15161, g15168, g15171, g15172, g15176, g15179, g15184, g15192,
g15204, g15224, g15229, g15233, g15235, g15240, g15241, g15242, g15246, g15247, g15248, g15251, g15253, g1526, g15263, g15265, g15276, g15282, g15283, g15285, g15287, g15290, g15292, g15293, g15303,
g15312, g15317, g15319, g1532, g15320, g15323, g15327, g15332, g15334, g15338, g15347, g15352, g15356, g1536, g15366, g1537, g1538, g15383, g15385, g15387, g15389, g15390, g15397, g15402, g15403,
g15410, g15411, g15413, g15414, g1543, g15430, g15435, g15436, g15437, g15438, g1544, g15444, g15446, g15449, g1545, g15453, g15458, g1546, g15460, g15467, g15468, g15469, g15475, g1548, g15484,
g15487, g15488, g15489, g15490, g15491, g15493, g15495, g15498, g15501, g15502, g15505, g15506, g15507, g15516, g15517, g15519, g1552, g15527, g15534, g15536, g15544, g15545, g15547, g1556, g15564

Regulon: augustus_masked-scaffold16133-abinit-gene-0.0 targets
